A KEGG organism pathway
Organism: Ochotona princeps (American pika) (Eukaryotes > Animals > Mammals > Lagomorpha)
The steps and any description are KEGG's general ones. This genome's genes are matched to them by orthology.

[Genes]
* POLE (101523960): DNA polymerase epsilon catalytic subunit A [K02324; EC 2.7.7.7]
* POLE2 (101529534): DNA polymerase epsilon subunit 2 [K02325; EC 2.7.7.7]
* POLE3 (101526269): DNA polymerase epsilon subunit 3 [K02326; EC 2.7.7.7]
* POLD1 (101516701): DNA polymerase delta catalytic subunit [K02327; EC 2.7.7.7]
* POLD2 (101521943): DNA polymerase delta subunit 2 [K02328]
* POLB (101516772): DNA polymerase beta [K02330; EC 2.7.7.7, 4.2.99.-]
* POLG (101517213): DNA polymerase subunit gamma-1 [K02332; EC 2.7.7.7]
* POLG2 (101526501): DNA polymerase gamma 2 [K02333]
* POLD3 (101534639): DNA polymerase delta subunit 3 [K03504]
* POLD4 (101524368): DNA polymerase delta subunit 4 [K03505]
* POLE4 (101524740): DNA polymerase epsilon subunit 4 [K03506; EC 2.7.7.7]
* POLL (101526219): DNA polymerase lambda isoform X1 [K03512; EC 2.7.7.7, 4.2.99.-]
* MUTYH (101525879): adenine DNA glycosylase isoform X3 [K03575; EC 3.2.2.31]
* UNG (101529554): uracil-DNA glycosylase [K03648; EC 3.2.2.27]
* OGG1 (101529600): N-glycosylase/DNA lyase [K03660; EC 3.2.2.-, 4.2.99.18]
* FEN1 (101520231): flap endonuclease 1 [K04799; EC 3.1.-.-]
* 101526626: proliferating cell nuclear antigen [K04802]
* 101536651: proliferating cell nuclear antigen [K04802]
* PARG (101516985): poly(ADP-ribose) glycohydrolase isoform X1 [K07759; EC 3.2.1.143]
* PNKP (101519466): bifunctional polynucleotide phosphatase/kinase [K08073; EC 3.1.3.32, 2.7.1.78]
* NEIL1 (101528258): endonuclease 8-like 1 [K10567; EC 3.2.2.-, 4.2.99.18]
* NEIL2 (101517630): endonuclease 8-like 2 [K10568; EC 3.2.2.-, 4.2.99.18]
* NEIL3 (101534927): LOW QUALITY PROTEIN: endonuclease 8-like 3 [K10569; EC 3.2.2.-, 4.2.99.18]
* LIG1 (101517199): DNA ligase 1 [K10747; EC 6.5.1.1, 6.5.1.6, 6.5.1.7]
* RFC1 (101524932): replication factor C subunit 1 [K10754]
* RFC2 (101523525): replication factor C subunit 2 [K10755]
* RFC4 (101528332): replication factor C subunit 4 [K10755]
* RFC5 (101522348): replication factor C subunit 5 [K10756]
* RFC3 (101530740): replication factor C subunit 3 [K10756]
* APEX1 (101528788): DNA-(apurinic or apyrimidinic site) endonuclease [K10771; EC 3.1.11.2]
* NTHL1 (101523644): endonuclease III-like protein 1 [K10773; EC 3.2.2.-, 4.2.99.18]
* LIG3 (101527413): DNA ligase 3 isoform X3 [K10776; EC 6.5.1.1]
* PARP4 (101518913): protein mono-ADP-ribosyltransferase PARP4 [K10798; EC 2.4.2.-]
* PARP3 (101520163): protein mono-ADP-ribosyltransferase PARP3 isoform X2 [K10798; EC 2.4.2.-]
* PARP2 (101527894): poly [ADP-ribose] polymerase 2 isoform X1 [K10798, K28005; EC 2.4.2.-, 2.4.2.30]
* SMUG1 (101528460): single-strand selective monofunctional uracil DNA glycosylase [K10800; EC 3.2.2.-]
* 101517266: putative high mobility group protein B1-like 1 [K10802]
* HMGB1 (101533787): high mobility group protein B1 [K10802]
* XRCC1 (101526200): DNA-repair protein XRCC1 [K10803]
* TDP1 (101516829): tyrosyl-DNA phosphodiesterase 1 [K10862; EC 3.1.4.-]
* APTX (101523019): aprataxin isoform X1 [K10863; EC 3.6.1.70, 3.6.1.71, 3.6.1.72]
* ADPRS (101529970): ADP-ribose glycohydrolase ARH3 [K11687; EC 3.2.1.143]
* TDG (101528416): G/T mismatch-specific thymine DNA glycosylase [K20813; EC 3.2.2.29]
* PARP1 (101517376): poly [ADP-ribose] polymerase 1 [K24070; EC 2.4.2.30]

The pathway described above: Base excision repair - Ochotona princeps (American pika)
KEGG pathway opi03410
Class: Genetic Information Processing > Replication and repair
